Biosynthesis of various siderophores - Streptomyces rapamycinicus
KEGG pathway src00975
Organism: Streptomyces rapamycinicus (Prokaryotes > Bacteria > Actinomycetota > Streptomyces)
Projected from a reference pathway through KEGG orthologs, so not all of it need apply to this organism.
Class: Metabolism > Biosynthesis of other secondary metabolites

[Reactions]
* Links L-Aspartate 4-semialdehyde and L-2,4-Diaminobutanoate. L-Glutamate + L-Aspartate 4-semialdehyde <=> 2-Oxoglutarate + L-2,4-Diaminobutanoate (R06977, EC 2.6.1.76). Catalysed by diaminobutyrate-2-oxoglutarate transaminase: M271_14980, M271_36940.
* Links L-2,4-Diaminobutanoate and 1,3-Diaminopropane. L-2,4-Diaminobutanoate <=> 1,3-Diaminopropane + CO2 (R07650, EC 4.1.1.86). Catalysed by L-2,4-diaminobutyrate decarboxylase: M271_34370, M271_36330.
* Cadaverine + FADH2 + Oxygen <=> N-Hydroxycadaverine + FAD + H2O (R13598, EC 1.14.13.-). Catalysed by putrescine/cadaverine/1,3-diaminopropane N-hydroxylase: M271_20110, M271_36335.

[Other genes on the map]
* M271_02295: lysine\/ornithine N-monooxygenase [K10531; EC 1.14.13.195, 1.14.13.196]
* M271_20105: pyridoxal-dependent decarboxylase [K28682; EC 4.1.1.18]
